# Mucin type O-glycan biosynthesis - Pocillopora damicornis (lace coral)
KEGG pathway pdam00512
Organism: Pocillopora damicornis (lace coral) (Eukaryotes > Animals > other Eumetazoa > Cnidarians)
Genes are placed on KEGG's reference pathway by orthology. The organism may not use every step.
Class: Metabolism > Glycan biosynthesis and metabolism

[O-glycan biosynthesis, mucin type core (module M00056, partly present)]
1. [Protein]-L-serine + UDP-N-acetyl-D-galactosamine => Tn antigen. UDP-N-acetyl-D-galactosamine + [Protein]-L-serine <=> UDP + Tn antigen (R05907, EC 2.4.1.41). Catalysed by polypeptide N-acetylgalactosaminyltransferase: 113676566, 113676567, 113679805, 113664766, 113684250, 113671079, 113668693, 113668694, 113666656.
2. Tn antigen => Thomsen-Friedenreich antigen. UDP-D-galactose + Tn antigen <=> UDP + Thomsen-Friedenreich antigen (R05908, EC 2.4.1.122). Catalysed by glycoprotein-N-acetylgalactosamine 3-beta-galactosyltransferase: 113668011.
3. Thomsen-Friedenreich antigen => (Gal)1 (GalNAc)1 (GlcNAc)1 (Ser/Thr)1. UDP-N-acetyl-D-glucosamine + Thomsen-Friedenreich antigen <=> UDP + G00025 (R05912, EC 2.4.1.102). Catalysed by beta-1,6-N-acetylglucosaminyltransferase 4: 113686688.
4. From the product of step 1: Tn antigen => (GalNAc)1 (GlcNAc)1 (Ser/Thr)1. Reaction R05909. No gene is listed for this step.
5. (GalNAc)1 (GlcNAc)1 (Ser/Thr)1 => (GalNAc)1 (GlcNAc)2 (Ser/Thr)1. Reaction R05915. No gene is listed for this step.
6. From the product of step 1: Tn antigen => (GalNAc)1 (GlcNAc)1 (Ser/Thr)1. Reaction R05910. No gene is listed for this step.
